Pantothenate and CoA biosynthesis - Alkalicella caledoniensis
KEGG pathway acae00770
Organism: Alkalicella caledoniensis (Prokaryotes > Bacteria > Clostridia > Alkalicella)
The steps and any description are KEGG's general ones. This genome's genes are matched to them by orthology.
Class: Metabolism > Metabolism of cofactors and vitamins

Coenzyme A biosynthesis, pantothenate => CoA (module M00120, complete in this genome):
Step 1: Pantothenate => D-4'-Phosphopantothenate. ATP + Pantothenate <=> ADP + D-4'-Phosphopantothenate (R03018, EC 2.7.1.33). Catalysed by type III pantothenate kinase: HYG86_08690.
Step 2: D-4'-Phosphopantothenate => (R)-4'-Phosphopantothenoyl-L-cysteine. CTP + D-4'-Phosphopantothenate + L-Cysteine <=> CMP + Diphosphate + (R)-4'-Phosphopantothenoyl-L-cysteine (R04231, EC 6.3.2.5). Catalysed by phosphopantothenoylcysteine decarboxylase / phosphopantothenate---cysteine ligase: coaBC (HYG86_16965).
Step 3: (R)-4'-Phosphopantothenoyl-L-cysteine => Pantetheine 4'-phosphate. (R)-4'-Phosphopantothenoyl-L-cysteine <=> Pantetheine 4'-phosphate + CO2 (R03269, EC 4.1.1.36). Catalysed by phosphopantothenoylcysteine decarboxylase / phosphopantothenate---cysteine ligase: coaBC.
Step 4: Pantetheine 4'-phosphate <=> Dephospho-CoA. ATP + Pantetheine 4'-phosphate <=> Diphosphate + Dephospho-CoA (R03035, EC 2.7.7.3). Catalysed by pantetheine-phosphate adenylyltransferase: coaD (HYG86_17100).
Step 5: Dephospho-CoA => CoA. ATP + Dephospho-CoA <=> ADP + CoA (R00130, EC 2.7.1.24). Catalysed by dephospho-CoA kinase: HYG86_13325.

Pantothenate biosynthesis, valine/L-aspartate => pantothenate (module M00119, partly present):
Step 1: L-Valine <=> 3-Methyl-2-oxobutanoic acid. Reaction R01214. No gene is listed for this step.
Step 2: 3-Methyl-2-oxobutanoic acid => 2-Dehydropantoate. 5,10-Methylenetetrahydrofolate + 3-Methyl-2-oxobutanoic acid + H2O <=> Tetrahydrofolate + 2-Dehydropantoate (R01226, EC 2.1.2.11). Catalysed by 3-methyl-2-oxobutanoate hydroxymethyltransferase: panB (HYG86_03020).
Step 3: 2-Dehydropantoate <=> (R)-Pantoate. Reaction R02472. No gene is listed for this step.
Step 4: New starting compound: L-Aspartate => beta-Alanine. L-Aspartate <=> beta-Alanine + CO2 (R00489, EC 4.1.1.11). Catalysed by aspartate 1-decarboxylase: HYG86_03010.
Step 5: (R)-Pantoate + beta-Alanine => Pantothenate. ATP + (R)-Pantoate + beta-Alanine <=> AMP + Diphosphate + Pantothenate (R02473, EC 6.3.2.1). Catalysed by pantoate--beta-alanine ligase: HYG86_03015.

Further reactions:
CoA + Apo-[acyl-carrier protein] => Acyl-carrier protein + Adenosine 3',5'-bisphosphate. CoA + Apo-[acyl-carrier protein] <=> Adenosine 3',5'-bisphosphate + Acyl-carrier protein (R01625, EC 2.7.8.7). Catalysed by holo-[acyl-carrier protein] synthase: HYG86_07160.
Pantetheine => Pantetheine 4'-phosphate. ATP + Pantetheine <=> ADP + Pantetheine 4'-phosphate (R02971, EC 2.7.1.33). Catalysed by type III pantothenate kinase: HYG86_08690.
N-((R)-Pantothenoyl)-L-cysteine => (R)-4'-Phosphopantothenoyl-L-cysteine. ATP + N-((R)-Pantothenoyl)-L-cysteine <=> ADP + (R)-4'-Phosphopantothenoyl-L-cysteine (R04391, EC 2.7.1.33). Catalysed by type III pantothenate kinase: HYG86_08690.

Modules complete in this genome:
Coenzyme A biosynthesis, pantothenate => CoA (M00120)
